EMBL GEMs Roseospirillum parvum 930I: Murein Recycling
Organism: Roseospirillum parvum 930I
28 reactions and 18 genes.
The model file names no subsystems; reactions are grouped by the subsystem or pathway that their identifiers have in BiGG, VMH, KEGG or MetaCyc, so a group may be only a fragment of its pathway.

- H2O + Three disacharide linked murein units (tetrapeptide crosslinked tetrapeptide (A2pm->D-ala) & tetrapeptide corsslinked tetrapeptide (A2pm->D-ala)) (middle of chain) → Three disacharide linked murein units (tetrapeptide crosslinked tetrapeptide (A2pm->D-ala), one uncrosslinked tetrapaptide) (middle of chain) in the periplasm. Murein D,D-endopeptidase (murein4px4px4p) (periplasm), no gene assigned.
- Three disacharide linked murein units (tetrapeptide crosslinked tetrapeptide (A2pm->D-ala), one uncrosslinked tetrapaptide) (middle of chain) → N-Acetyl-D-glucosamine(anhydrous)N-Acetylmuramyl-tetrapeptide + Two disacharide linked murein units, tetrapeptide corsslinked tetrapeptide (A2pm->D-ala) (middle of chain) in the periplasm. Murein lytic transglycosylase (murein4px4p4p) (periplasm), encoded by WP_092615480.1 or WP_092617043.1 or WP_092617222.1 or WP_092620463.1.
- N-Acetyl-D-glucosamine(anhydrous)N-Acetylmuramyl-tetrapeptide + H2O → L-alanine-D-glutamate-meso-2,6-diaminoheptanedioate-D-alanine + N-Acetyl-D-glucosamine(anhydrous)N-Acetylmuramic acid in the periplasm. N-Acetyl-D-glucosamine(anhydrous)N-Acetylmuramyl-tetrapeptide amidase (periplasm), encoded by WP_092615149.1 or WP_092615267.1.
- ATP [cytosol] + H2O [cytosol] + L-alanine-D-glutamate-meso-2,6-diaminoheptanedioate-D-alanine [periplasm] → L-alanine-D-glutamate-meso-2,6-diaminoheptanedioate-D-alanine [cytosol] + ADP [cytosol] + H+ [cytosol] + Phosphate [cytosol]. Tetrapeptide (LalaDgluMdapDala) transport via ABC system (periplasm), no gene assigned.
- L-alanine-D-glutamate-meso-2,6-diaminoheptanedioate-D-alanine + H2O → L-alanine-D-glutamate-meso-2,6-diaminoheptanedioate + D-Alanine in the cytosol. Tetrapeptide L,D-carboxypeptidase, no gene assigned.
- L-alanine-D-glutamate-meso-2,6-diaminoheptanedioate + H2O → Meso-2,6-Diaminoheptanedioate + L-alanine-D-glutamate in the cytosol. L-alanyl-gamma-D-glutamyl-meso-diaminopimelate hydrolase, no gene assigned.
- L-alanine-D-glutamate ⇌ L-alanine-L-glutamate in the cytosol. L-alanyl-gamma-glutamate epimerase (EC 5.1.1.20), encoded by WP_092614161.1.
- L-alanine-L-glutamate + H2O → L-Alanine + L-Glutamate in the cytosol. L-alanyl-gamma-L-glutamate peptidase (EC 3.4.13.18), no gene assigned.
- L-alanine-D-glutamate-meso-2,6-diaminoheptanedioate + ATP + UDP-N-acetylmuramate → ADP + H+ + Phosphate + UDP-N-acetylmuramoyl-L-alanyl-D-gamma-glutamyl-meso-2,6-diaminopimelate in the cytosol. UDP-N-acetylmuramate:L-alanyl-gamma-D-glutamyl-meso-diaminopimelate ligase, no gene assigned.
- N-Acetyl-D-glucosamine(anhydrous)N-Acetylmuramic acid [periplasm] + H+ [periplasm] → N-Acetyl-D-glucosamine(anhydrous)N-Acetylmuramic acid [cytosol] + H+ [cytosol]. GlcNAc-anhMurNAc transport in via proton symport (periplasm), encoded by WP_092621848.1.
- N-Acetyl-D-glucosamine(anhydrous)N-Acetylmuramic acid + H2O → N-Acetyl-D-glucosamine + 1,6-anhydrous-N-Acetylmuramate in the cytosol. N-Acetyl-D-glucosamine(anhydrous)N-Acetylmuramyl beta -1,4-N-acetylglucosaminidase, encoded by WP_092617299.1.
- N-Acetyl-D-glucosamine + ATP → N-Acetyl-D-glucosamine 6-phosphate + ADP + H+ in the cytosol. N-acetylglucosamine kinase (EC 2.7.1.59), no gene assigned.
- 1,6-anhydrous-N-Acetylmuramate + ATP + H2O → N-acetylmuramate 6-phosphate + ADP + H+ in the cytosol. 1,6-anhydrous-N-Acetylmuramate kinase, encoded by WP_092616817.1.
- N-Acetyl-D-glucosamine(anhydrous)N-Acetylmuramyl-tetrapeptide [periplasm] + H+ [periplasm] → N-Acetyl-D-glucosamine(anhydrous)N-Acetylmuramyl-tetrapeptide [cytosol] + H+ [cytosol]. GlcNAc-anhMurNAc tetrapeptide transport in via proton symport (periplasm), encoded by WP_092621848.1.
- N-Acetyl-D-glucosamine(anhydrous)N-Acetylmuramyl-tetrapeptide + H2O → L-alanine-D-glutamate-meso-2,6-diaminoheptanedioate-D-alanine + N-Acetyl-D-glucosamine(anhydrous)N-Acetylmuramic acid in the cytosol. N-Acetyl-D-glucosamine(anhydrous)N-Acetylmuramyl-tetrapeptide amidase, encoded by WP_092615149.1 or WP_092621053.1.
- N-Acetyl-D-glucosamine(anhydrous)N-Acetylmuramyl-tetrapeptide + H2O → N-Acetyl-D-glucosamine + 1,6-anhydrous-N-Acetylmuramyl-tetrapeptide in the cytosol. N-Acetyl-D-glucosamine(anhydrous)N-Acetylmuramyl-tetrapeptide beta -1,4-N-acetylglucosaminidase, encoded by WP_092617299.1.
- 1,6-anhydrous-N-Acetylmuramyl-tetrapeptide + H2O → L-alanine-D-glutamate-meso-2,6-diaminoheptanedioate-D-alanine + 1,6-anhydrous-N-Acetylmuramate in the cytosol. Anhydrous-N-Acetylmuramyl-tetrapeptide amidase, encoded by WP_092615149.1 or WP_092621053.1.
- H2O + Two disacharide linked murein units, tetrapeptide corsslinked tetrapeptide (A2pm->D-ala) (middle of chain) → Two linked disacharide tetrapeptide murein units (uncrosslinked, middle of chain) in the periplasm. Murein D,D-endopeptidase (murein4px4p) (periplasm), no gene assigned.
- Two linked disacharide tetrapeptide murein units (uncrosslinked, middle of chain) → 2 N-Acetyl-D-glucosamine(anhydrous)N-Acetylmuramyl-tetrapeptide in the periplasm. Murein lytic transglycosylase (murein4p4p) (periplasm), encoded by WP_092615480.1 or WP_092617043.1 or WP_092617222.1 or WP_092620463.1.
- H2O + Two disacharide linked murein units, pentapeptide corsslinked tripeptide (A2pm->A2pm) (middle of chain) → Two linked disacharide pentapeptide and tripeptide murein units (uncrosslinked, middle of chain) in the periplasm. Murein L,D-endopeptidase (murein5px3p) (periplasm), encoded by WP_092614076.1 or WP_092614364.1 or WP_092614567.1 or WP_092617230.1 or WP_092617443.1 or WP_092620926.1 or WP_092620929.1.
- Two linked disacharide tetrapeptide and tripeptide murein units (uncrosslinked, middle of chain) → N-Acetyl-D-glucosamine(anhydrous)N-Acetylmuramyl-tripeptide + N-Acetyl-D-glucosamine(anhydrous)N-Acetylmuramyl-tetrapeptide in the periplasm. Murein lytic transglycosylase (murein4p3p) (periplasm), encoded by WP_092615480.1 or WP_092617043.1 or WP_092617222.1 or WP_092620463.1.
- N-Acetyl-D-glucosamine(anhydrous)N-Acetylmuramyl-tripeptide + H2O → L-alanine-D-glutamate-meso-2,6-diaminoheptanedioate + N-Acetyl-D-glucosamine(anhydrous)N-Acetylmuramic acid in the periplasm. N-Acetyl-D-glucosamine(anhydrous)N-Acetylmuramyl-tripeptide amidase (periplasm), encoded by WP_092615149.1 or WP_092615267.1.
- ATP [cytosol] + H2O [cytosol] + L-alanine-D-glutamate-meso-2,6-diaminoheptanedioate [periplasm] → L-alanine-D-glutamate-meso-2,6-diaminoheptanedioate [cytosol] + ADP [cytosol] + H+ [cytosol] + Phosphate [cytosol]. Tripeptide (LalaDgluMdap) transport via ABC system (periplasm), no gene assigned.
- N-Acetyl-D-glucosamine(anhydrous)N-Acetylmuramyl-tripeptide [periplasm] + H+ [periplasm] → N-Acetyl-D-glucosamine(anhydrous)N-Acetylmuramyl-tripeptide [cytosol] + H+ [cytosol]. GlcNAc-anhMurNAc tripeptide transport in via proton symport (periplasm), encoded by WP_092621848.1.
- N-Acetyl-D-glucosamine(anhydrous)N-Acetylmuramyl-tripeptide + H2O → L-alanine-D-glutamate-meso-2,6-diaminoheptanedioate + N-Acetyl-D-glucosamine(anhydrous)N-Acetylmuramic acid in the cytosol. N-Acetyl-D-glucosamine(anhydrous)N-Acetylmuramyl-tripeptide amidase, encoded by WP_092615149.1 or WP_092621053.1.
- N-Acetyl-D-glucosamine(anhydrous)N-Acetylmuramyl-tripeptide + H2O → N-Acetyl-D-glucosamine + 1,6-anhydrous-N-Acetylmuramyl-tripeptide in the cytosol. N-Acetyl-D-glucosamine(anhydrous)N-Acetylmuramyl-tripeptide beta -1,4-N-acetylglucosaminidase, encoded by WP_092617299.1.
- 1,6-anhydrous-N-Acetylmuramyl-tripeptide + H2O → L-alanine-D-glutamate-meso-2,6-diaminoheptanedioate + 1,6-anhydrous-N-Acetylmuramate in the cytosol. Anhydrous-N-Acetylmuramyl-tripeptide amidase, encoded by WP_092615149.1 or WP_092621053.1.
- Two linked disacharide tripeptide murein units (uncrosslinked, middle of chain) → 2 N-Acetyl-D-glucosamine(anhydrous)N-Acetylmuramyl-tripeptide in the periplasm. Murein lytic transglycosylase (murein3p3p) (periplasm), encoded by WP_092615480.1 or WP_092617043.1 or WP_092617222.1 or WP_092620463.1.